# 676742308 targets

Organism: Sisymbrium irio
Source: PlantRegMap
Method: promoter motif matches that lie in conserved elements or pass the FunTFBS conservation filter

Targets with a functional binding site (FunTFBS) (19):
676780852, 676760646, 676738936, 676737114, 676766176, 676737966, 676789272, 676755506, 676735378, 676740490, 676746576, 676737384, 676766582, 676786576, 676789092, 676757274, 676746578, 676772592, 676789090

Targets with a motif in a conserved element (160):
676755608, 676731292, 676785320, 676718508, 676768032, 676737434, 676760764, 676728476, 676781640, 676756696, 676720352, 676748896, 676730186, 676794072, 676766828, 676717776, 676780712, 676730348, 676715108, 676787914, 676786252, 676751996, 676724688, 676722062, 676744180,
676713312, 676719046, 676789582, 676729674, 676766414, 676783270, 676744834, 676733948, 676722210, 676768746, 676764934, 676733630, 676787338, 676759758, 676751274, 676758896, 676723530, 676744634, 676740410, 676715092, 676781084, 676735132, 676723608, 676775320, 676759088,
676721296, 676759372, 676788562, 676720638, 676759340, 676743460, 676761306, 676737376, 676742362, 676765598, 676732532, 676788536, 676743040, 676720786, 676747080, 676788758, 676755432, 676715034, 676723188, 676713230, 676749088, 676733148, 676716998, 676763432, 676782178,
676715424, 676727126, 676782180, 676722656, 676717780, 676749806, 676743462, 676721684, 676726910, 676772376, 676786646, 676754858, 676717748, 676748378, 676766358, 676715048, 676714742, 676786218, 676724422, 676730664, 676724630, 676774406, 676709630, 676754638, 676786220,
676770084, 676725450, 676744274, 676758540, 676776594, 676761332, 676755610, 676712140, 676789268, 676789168, 676794052, 676710038, 676753736, 676792684, 676718136, 676708012, 676717246, 676748650, 676743848, 676751256, 676722946, 676749772, 676739328, 676735908, 676723726,
676792886, 676758944, 676735588, 676754312, 676718164, 676753628, 676775104, 676755536, 676779284, 676754826, 676758136, 676782192, 676730436, 676774334, 676751316, 676764426, 676755582, 676733728, 676769970, 676720410, 676737124, 676774386, 676771162, 676757412, 676732578,
676748380, 676758900, 676784518, 676726808, 676727974, 676787526, 676716508, 676738014, 676787916, 676716842
